One subsystem of KBase model GCF_000829415.1, a genome-scale metabolic model of Pseudomonas sp. StFLB209: 15 reactions and 20 genes.
The model file names no subsystems; reactions are grouped by the subsystem or pathway that their identifiers have in BiGG, VMH, KEGG or MetaCyc, so a group may be only a fragment of its pathway.

reaction | equation | compartment | EC | gene rule | PMID
L-Tyrosine:2-oxoglutarate aminotransferase | 2-Oxoglutarate + L-Tyrosine <-> L-Glutamate + p-hydroxyphenylpyruvate | cytosol | 2.6.1.1, 2.6.1.5, 2.6.1.57 | (PSCI_RS23620 and PSCI_RS00600 and PSCI_RS25025 and PSCI_RS09295 and PSCI_RS22410 and PSCI_RS18570 and PSCI_RS22230 and PSCI_RS10010) or (PSCI_RS19150 and PSCI_RS06810) or PSCI_RS14280 | -
4-Hydroxyphenylpyruvate:oxygen oxidoreductase (hydroxylating,decarboxylating) | O2 + p-hydroxyphenylpyruvate <-> CO2 + Homogentisate | cytosol | 1.13.11.27 | PSCI_RS18050 and PSCI_RS19720 | -
chorismate pyruvate-lyase (4-hydroxybenzoate-forming) | Chorismate -> Pyruvate + 4-Hydroxybenzoate | cytosol | 4.1.3.40 | PSCI_RS09430 | -
solanesyl-diphosphate:4-hydroxybenzoate nonaprenyltransferase | 4-Hydroxybenzoate + Solanesyl diphosphate <-> PPi + H+ + Nonaprenyl-4-hydroxybenzoate | cytosol | 2.5.1.39 | PSCI_RS09425 | -
all-trans-octaprenyl-diphosphate:4-hydroxybenzoate 3-octaprenyltransferase | 4-Hydroxybenzoate + Farnesylfarnesylgeraniol -> PPi + H+ + 3-Octaprenyl-4-hydroxybenzoate | cytosol | 2.5.1.-, 2.5.1.39 | PSCI_RS09425 | -
3-octaprenyl-4-hydroxybenzoate carboxy-lyase | H+ + 3-Octaprenyl-4-hydroxybenzoate -> CO2 + 2-Octaprenylphenol | cytosol | 4.1.1.- | PSCI_RS07395 or PSCI_RS12720 | -
rxn03394 | NADPH + O2 + H+ + 2-Octaprenylphenol -> H2O + NADP + 2-Octaprenyl-6-hydroxyphenol | cytosol | 1.14.13.- | PSCI_RS11170 | -
S-adenosyl-L-methionine:3-(all-trans-octaprenyl)benzene-1,2-diol 2-O-methyltransferase | S-Adenosyl-L-methionine + 2-Octaprenyl-6-hydroxyphenol <-> S-Adenosyl-homocysteine + H+ + 2-Octaprenyl-6-methoxyphenol | cytosol | 2.1.1.222 | PSCI_RS01785 | -
3-demethylubiquinone-9 3-o-methyltransferase | S-Adenosyl-L-methionine + 2-Octaprenyl-3-methyl-5-hydroxy-6-methoxy-1,4-benzoquinone <-> S-Adenosyl-homocysteine + H+ + Ubiquinone-8 | cytosol | 2.1.1.64 | PSCI_RS01785 | -
(1R,6R)-6-hydroxy-2-succinylcyclohexa-2,4-diene-1-carboxylate hydrolyase (2-succinylbenzoate-forming) | SHCHC -> H2O + Succinylbenzoate | cytosol | 4.2.1.113 | - | -
O-Succinylbenzoate:CoA ligase (AMP-forming) | ATP + CoA + Succinylbenzoate -> PPi + AMP + H+ + Succinylbenzoyl-CoA | cytosol | 6.2.1.26 | - | -
O-Succinylbenzoyl-CoA 1,4-dihydroxy-2-naphthoate-lyase | Succinylbenzoyl-CoA -> CoA + 1-4-Dihydroxy-2-naphthoate | cytosol | 4.1.3.36 | - | -
rxn03397_c0 | S-Adenosyl-L-methionine + 2-Octaprenyl-6-methoxy-1,4-benzoquinone -> S-Adenosyl-homocysteine + H+ + 2-Octaprenyl-3-methyl-6-methoxy-1,4-benzoquinone | cytosol | 2.1.1.201 | - | -
2-Octaprenyl-3-methyl-6-methoxy-1,4-benzoquinone ,NADPH2:oxygen oxidoreductase | NADPH + O2 + H+ + 2-Octaprenyl-3-methyl-6-methoxy-1,4-benzoquinone -> H2O + NADP + 2-Octaprenyl-3-methyl-5-hydroxy-6-methoxy-1,4-benzoquinone | cytosol | 1.14.13.- | PSCI_RS07310 | -
Chorismate hydroxymutase | Chorismate -> Isochorismate | cytosol | 5.4.4.2, 5.4.99.6 | - | -

Subsystem: Ubiquinone and other terpenoid-quinone biosynthesis